Purine salvage in Flavonifractor plautii YL31

Genome GCF_001688625.2 (Clostridia); 4 of 5 orthologous groups present.

- DeoD, Purine-nucleoside phosphorylase (COG0813; EC 2.4.2.1): A4U99_RS18020 (WP_065535627.1, 240 aa)
- XapA, Purine nucleoside phosphorylase (COG0005; EC 2.4.2.1): A4U99_RS17175 (WP_007493723.1, 275 aa)
- Apt, Adenine/guanine phosphoribosyltransferases (COG0503; EC 2.4.2.7): A4U99_RS00130 (WP_065533708.1, 190 aa), A4U99_RS12925 (WP_021629906.1, 190 aa)
- HptA, Hypoxanthine-guanine phosphoribosyltransferase (COG0634; EC 2.4.2.8): A4U99_RS00885 (WP_007488939.1, 185 aa)
Not found in this genome: Hpt1 (COG2236)
